(R)-mevalonate biosynthesis in Umbelopsis isabellina

Class: Metabolic intermediate biosynthesis. Proteins placed by automatic annotation (unreviewed entries).

Sub-pathway: (R)-mevalonate from acetyl-CoA
Step 3 of 3: hydroxymethylglutaryl-CoA reductase (NADPH) (EC 1.1.1.34). Genes: INT43_006781 (A0A8H7UHZ3)
  (R)-mevalonate + 2 NADP(+) + CoA = (3S)-3-hydroxy-3-methylglutaryl-CoA + 2 NADPH + 2 H(+) [RHEA:15989]
